SRR22360832_bin.23 (ParkinsonLab/Chicken_microbiome): genome-scale metabolic model of Candidatus Scatosoma pullistercoris
File Scatosoma_pullistercoris_corn_gapFilled_adapted.xml in the GitHub repository ParkinsonLab/Chicken_microbiome.
SRR22360832_bin.23_corn_absorbed_2fibre_gapFilled-adapt

The model has 915 reactions, 870 metabolites and 168 genes. Metabolites by compartment: cytosol 756, extracellular space 111, periplasm 3.

Subsystems (reactions, genes):
- Reactions with no subsystem: 352, 28
- Exchange and demand reactions: 113, 0
- ethanol degradation II: 45, 4
- MUC-GLYCAN DEG: 40, 3
- formaldehyde assimilation II (assimilatory RuMP Cycle): 33, 4
- melibiose degradation: 30, 1
- heterolactic fermentation: 27, 8
- octane oxidation: 25, 1
- hypotaurine degradation: 25, 1
- aromatic biogenic amine degradation (bacteria): 25, 1
- limonene degradation IV (anaerobic): 25, 1
- glycolysis III (from glucose): 25, 4
- glycolysis I (from glucose 6-phosphate): 25, 4
- 1,3-propanediol biosynthesis (engineered): 25, 4
- L-tryptophan degradation V (side chain pathway): 22, 4
- glycolysis II (from fructose 6-phosphate): 21, 3
- Bifidobacterium shunt: 20, 5
- BIFIDOSHUNT2: 20, 5
- L-valine degradation II: 20, 4
- acetylene degradation: 19, 5
- ethanolamine utilization: 19, 5
- pentose phosphate pathway (non-oxidative branch) II: 19, 4
- 3-methylbutanol biosynthesis (engineered): 18, 5
- (S)-propane-1,2-diol degradation: 18, 4
- Calvin-Benson-Bassham cycle: 18, 4
- pyrimidine deoxyribonucleotides de novo biosynthesis I: 17, 2
- pyrimidine deoxyribonucleotides de novo biosynthesis II: 17, 2
- ethanol degradation I: 17, 3
- pyruvate fermentation to ethanol I: 17, 3
- pyruvate fermentation to ethanol II: 17, 3
- pyruvate fermentation to ethanol III: 17, 3
- pyruvate fermentation to isobutanol (engineered): 17, 3
- butanol and isobutanol biosynthesis (engineered): 17, 3
- phosphatidylethanolamine biosynthesis I: 17, 1
- purine ribonucleosides degradation: 16, 3
- alpha-tomatine degradation: 15, 1
- pyrimidine deoxyribonucleotides de novo biosynthesis III: 15, 1
- pyrimidine deoxyribonucleotides dephosphorylation: 15, 1
- tunicamycin biosynthesis: 15, 1
- PWY-8440: 15, 3
- D-galactose degradation I (Leloir pathway): 14, 5
- pentose phosphate pathway (non-oxidative branch): 13, 2
- methylerythritol phosphate pathway I: 13, 4
- methylerythritol phosphate pathway II: 13, 5
- inosine 5'-phosphate degradation: 13, 3
- adenine and adenosine salvage III: 13, 2
- adenine and adenosine salvage V: 13, 2
- purine deoxyribonucleosides degradation I: 13, 2
- adenosine nucleotides degradation II: 13, 2
- peptidoglycan recycling I: 12, 5
- guanine and guanosine salvage II: 12, 1
- tRNA charging: 12, 11
- pentose phosphate pathway (partial): 11, 2
- mandelate degradation I: 11, 1
- adenine and adenosine salvage I: 11, 2
- guanosine nucleotides degradation III: 11, 2
- guanine and guanosine salvage: 11, 2
- salinosporamide A biosynthesis: 11, 2
- fluoroacetate and fluorothreonine biosynthesis: 11, 2
- xanthine and xanthosine salvage: 11, 2
- sucrose degradation II (sucrose synthase): 10, 3
- L-phenylalanine degradation VI (Stickland reaction): 10, 2
- m-cresol degradation: 10, 3
- 2,5-xylenol and 3,5-xylenol degradation: 10, 3
- NAD de novo biosynthesis I (from aspartate): 9, 4
- L-tyrosine degradation V (Stickland reaction): 9, 2
- L-tryptophan degradation IV (via indole-3-lactate): 9, 2
- PWY-8017-2: 9, 2
- gluconeogenesis I: 9, 3
- sucrose degradation IV (sucrose phosphorylase): 9, 2
- starch biosynthesis: 9, 2
- pyrimidine deoxyribonucleosides degradation: 9, 2
- chitin degradation II (Vibrio): 8, 1
- chitin degradation III (Serratia): 8, 1
- peptidoglycan recycling II: 8, 1
- NAD salvage pathway I (PNC VI cycle): 8, 3
- L-glutamate degradation II: 8, 2
- TCA cycle VIII (Chlamydia): 8, 2
- 1,3-dimethylbenzene degradation to 3-methylbenzoate: 8, 3
- 1,4-dimethylbenzene degradation to 4-methylbenzoate: 8, 3
- 3-chlorotoluene degradation II: 8, 3
- toluene degradation to benzoate: 8, 3
- L-aspartate degradation I: 7, 1
- L-aspartate biosynthesis: 7, 1
- sulfolactate degradation III: 7, 1
- (R)-cysteate degradation: 7, 1
- UDP-N-acetyl-D-glucosamine biosynthesis I: 7, 3
- glucosylglycerol biosynthesis: 7, 2
- L-histidine biosynthesis: 7, 5
- LNT-DEGRADATION: 7, 2
- L-rhamnose degradation I: 7, 3
- NAD salvage pathway II (PNC IV cycle): 6, 2
- NAD de novo biosynthesis IV (anaerobic): 6, 3
- NAD de novo biosynthesis III: 6, 3
- L-isoleucine biosynthesis V: 6, 1
- UDP-alpha-D-glucose biosynthesis I: 6, 2
- L-cysteine biosynthesis I: 6, 2
- PEPTIDOGLYCANSYN-PWY2: 6, 5
- sucrose degradation III (sucrose invertase): 6, 5
- glycogen degradation I: 6, 5
- streptomycin biosynthesis: 6, 2
- CDP-6-deoxy-D-gulose biosynthesis: 6, 2
- lactose degradation III: 6, 1
- D-phenylglycine degradation: 6, 1
- inulin degradation: 6, 4
- NAD biosynthesis from 2-amino-3-carboxymuconate semialdehyde: 5, 2
- (S)-lactate fermentation to propanoate, acetate and hydrogen: 5, 4
- reductive glycine pathway of autotrophic CO2 fixation: 5, 2
- L-arginine biosynthesis II (acetyl cycle): 5, 5
- L-arginine biosynthesis III (via N-acetyl-L-citrulline): 5, 5
- L-lysine biosynthesis I: 5, 4
- L-lysine biosynthesis VI: 5, 4
- L-lysine biosynthesis V: 5, 2
- chitin derivatives degradation: 5, 4
- dTDP-L-rhamnose biosynthesis: 5, 1
- glucose and glucose-1-phosphate degradation: 5, 1
- glycogen biosynthesis I (from ADP-D-Glucose): 5, 1
- GDP-glucose biosynthesis: 5, 1
- glycogen degradation II: 5, 1
- glycogen biosynthesis III (from alpha-maltose 1-phosphate): 5, 1
- 5-aminoimidazole ribonucleotide biosynthesis I: 5, 4
- peptidoglycan maturation (meso-diaminopimelate containing): 5, 1
- purine nucleobases degradation II (anaerobic): 4, 3
- L-ornithine biosynthesis I: 4, 4
- L-lysine biosynthesis II: 4, 3
- UDP-N-acetylmuramoyl-pentapeptide biosynthesis II (lysine-containing): 4, 4
- UDP-N-acetylmuramoyl-pentapeptide biosynthesis I (meso-diaminopimelate containing): 4, 4
- coenzyme B biosynthesis: 4, 1
- photorespiration II: 4, 2
- pyruvate fermentation to butanol I: 4, 1
- ethylene glycol biosynthesis (engineered): 4, 1
- erythritol biosynthesis I: 4, 1
- N-acetylglucosamine degradation I: 4, 3
- GDP-mannose biosynthesis: 4, 1
- 1,5-anhydrofructose degradation: 4, 1
- sucrose biosynthesis III: 4, 1
- formaldehyde oxidation I: 4, 1
- N10-formyl-tetrahydrofolate biosynthesis: 4, 2
- formaldehyde assimilation I (serine pathway): 4, 2
- 2'-deoxy-alpha-D-ribose 1-phosphate degradation: 4, 2
- sedoheptulose bisphosphate bypass: 4, 1
- 5-aminoimidazole ribonucleotide biosynthesis II: 4, 3
- L-leucine biosynthesis: 4, 3
- anteiso-branched-chain fatty acid biosynthesis: 4, 2
- odd iso-branched-chain fatty acid biosynthesis: 4, 2
- even iso-branched-chain fatty acid biosynthesis: 4, 2
- ethylene glycol degradation: 4, 1
- L-lactaldehyde degradation (anaerobic): 4, 1
- FUCDEGRA-NP: 4, 1
- adenosine ribonucleotides de novo biosynthesis: 3, 2
- UTP and CTP de novo biosynthesis: 3, 2
- acetate conversion to acetyl-CoA: 3, 0
- cis-genanyl-CoA degradation: 3, 0
- PWY-8328: 3, 0
- L-proline biosynthesis I: 3, 2
- mycolyl-arabinogalactan-peptidoglycan complex biosynthesis: 3, 1
- UDP-alpha-D-galactose biosynthesis: 3, 1
- ppGpp biosynthesis: 3, 1
- L-homoserine biosynthesis: 3, 2
- L-lysine biosynthesis III: 3, 2
- THRBIOSYN-GS: 3, 2
- UDP-N-acetylmuramoyl-pentapeptide biosynthesis III (meso-diaminopimelate containing): 3, 3
- L-phenylalanine degradation II (anaerobic): 3, 1
- L-phenylalanine biosynthesis I: 3, 1
- PWY-8086-GS: 3, 2
- CMP-legionaminate biosynthesis I: 3, 2
- folate polyglutamylation: 3, 2
- folate transformations I: 3, 2
- UMP biosynthesis I: 3, 2
- UMP biosynthesis II: 3, 2
- UMP biosynthesis III: 3, 2
- L-alanine biosynthesis I: 3, 1
- L-isoleucine degradation I: 3, 1
- L-isoleucine biosynthesis I (from threonine): 3, 1
- L-leucine degradation I: 3, 1
- L-isoleucine biosynthesis II: 3, 1
- L-isoleucine biosynthesis III: 3, 1
- L-isoleucine biosynthesis IV: 3, 1
- L-leucine degradation IV (Stickland reaction): 3, 1
- L-valine degradation III (oxidative Stickland reaction): 3, 1
- PWY-8184: 3, 1
- L-leucine degradation V (oxidative Stickland reaction): 3, 1
- L-valine degradation I: 3, 1
- L-valine biosynthesis: 3, 1
- N-acetyl-D-galactosamine degradation: 3, 3
- D-galactosamine and N-acetyl-D-galactosamine degradation: 3, 3
- cyanide degradation: 3, 1
- phosphopantothenate biosynthesis I: 3, 1
- thiazole component of thiamine diphosphate biosynthesis II: 3, 1
- thiazole component of thiamine diphosphate biosynthesis I: 3, 1
- THIAZOLE-SYN-GS1: 3, 1
- NAD salvage pathway III (to nicotinamide riboside): 2, 1
- polyphosphate metabolism: 2, 1
- NAD biosynthesis III (from nicotinamide): 2, 0
- NAD salvage pathway IV (from nicotinamide riboside): 2, 0
- L-lysine fermentation to acetate and butanoate: 2, 2
- gallate degradation III (anaerobic): 2, 2
- acetate and ATP formation from acetyl-CoA I: 2, 2
- pyruvate fermentation to acetate II: 2, 2
- lactate fermentation to acetate, CO2 and hydrogen (Desulfovibrionales): 2, 2
- L-alanine degradation II (to D-lactate): 2, 2
- L-glutamate biosynthesis II: 2, 1
- L-glutamate degradation X: 2, 1
- methylaspartate cycle: 2, 2
- CMP phosphorylation: 2, 2
- L-tyrosine degradation II: 2, 1
- 4-hydroxyphenylpyruvate biosynthesis: 2, 1
- L-tyrosine degradation IV (to 4-methylphenol): 2, 1
- indole-3-acetate biosynthesis VI (bacteria): 2, 1
- L-tyrosine degradation I: 2, 1
- L-tyrosine biosynthesis I: 2, 1
- pyruvate fermentation to lactate: 2, 1
- D-xylose degradation IV: 2, 1
- CDP-diacylglycerol biosynthesis II: 2, 1
- CDP-diacylglycerol biosynthesis I: 2, 1
- CDP-diacylglycerol biosynthesis III: 2, 1
- putrescine degradation I: 2, 1
- L-lysine degradation I: 2, 1
- putrescine degradation IV: 2, 1
- putrescine degradation V: 2, 1
- L-lysine degradation X: 2, 1
- glycine biosynthesis I: 2, 1
- glycine betaine degradation I: 2, 1
- glycine betaine degradation III: 2, 1
- methylglyoxal degradation III: 2, 2
- mevalonate pathway II (archaea): 2, 0
- mono-trans, poly-cis decaprenyl phosphate biosynthesis: 2, 0
- bisabolene biosynthesis (engineered): 2, 0
- isoprene biosynthesis II (engineered): 2, 0
- mevalonate pathway I: 2, 0
- guanosine ribonucleotides de novo biosynthesis: 2, 1
- adenine and adenosine salvage II: 2, 1
- 4-hydroxymandelate degradation: 2, 1
- 4-nitrotoluene degradation I: 2, 2
- p-cymene degradation to p-cumate: 2, 2
- (-)-dehydrodiconiferyl alcohol degradation: 2, 2
- trehalose degradation VI (periplasmic): 2, 1
- chorismate biosynthesis from 3-dehydroquinate: 2, 2
- L-tyrosine biosynthesis II: 2, 2
- L-phenylalanine biosynthesis II: 2, 2
- L-tyrosine biosynthesis III: 2, 2
- pyrimidine ribonucleosides degradation: 2, 1
- pyrimidine deoxyribonucleosides salvage: 2, 1
- pyrimidine deoxyribonucleotides biosynthesis from CTP: 2, 1
- glycerol degradation III: 2, 3
- arsenate detoxification I: 2, 4
- L-asparagine biosynthesis III (tRNA-dependent): 2, 1
- L-alanine biosynthesis III: 2, 1
- molybdopterin biosynthesis: 2, 1
- [2Fe-2S] iron-sulfur cluster biosynthesis: 2, 1
- tRNA-uridine 2-thiolation and selenation (bacteria): 2, 1
- bis(guanylyl molybdopterin) cofactor sulfurylation: 2, 1
- cytidylyl molybdenum cofactor sulfurylation: 2, 1
- bile acid 7alpha-dehydroxylation: 2, 1
- bile acid 7beta-dehydroxylation: 2, 1
- BAI-PWY: 2, 1
- sulfoacetaldehyde degradation I: 1, 1
- sulfolactate degradation II: 1, 1
- L-glutamate degradation I: 1, 1
- L-glutamate degradation V (via hydroxyglutarate): 1, 1
- 4-aminobutanoate degradation V: 1, 1
- ethene biosynthesis IV (engineered): 1, 1
- L-glutamate degradation XI (reductive Stickland reaction): 1, 1
- L-glutamate biosynthesis III: 1, 1
- trans-4-hydroxy-L-proline degradation II: 1, 1
- L-arabinose degradation III: 1, 1
- D-galacturonate degradation II: 1, 1
- D-galactarate degradation II: 1, 1
- D-glucarate degradation II: 1, 1
- D-glucuronate degradation II: 1, 1
- L-lyxonate degradation: 1, 1
- D-xylose degradation V: 1, 1
- type I lipoteichoic acid biosynthesis (S. aureus): 1, 1
- purine nucleobases degradation I (anaerobic): 1, 1
- glycine degradation (Stickland reaction): 1, 1
- glycine biosynthesis III: 1, 2
- L-alanine degradation I: 1, 1
- ansatrienin biosynthesis: 1, 1
- PWY-8072: 1, 1
- UDP-N-acetyl-D-galactosamine biosynthesis I: 1, 1
- teichuronic acid biosynthesis (B. subtilis 168): 1, 1
- ectoine biosynthesis: 1, 1
- spermidine biosynthesis II: 1, 1
- norspermidine biosynthesis: 1, 1
- grixazone biosynthesis: 1, 1
- L-methionine biosynthesis IV: 1, 1
- dipicolinate biosynthesis: 1, 1
- platensimycin biosynthesis: 1, 1
- cremeomycin biosynthesis: 1, 1
- PWY-6559-2: 1, 1
- L-asparagine degradation I: 1, 1
- PWY-8402: 1, 1
- L-aspartate degradation II (aerobic): 1, 1
- L-aspartate degradation III (anaerobic): 1, 1
- PWY-8419: 1, 1
- D-cycloserine biosynthesis: 1, 1
- L-cysteine biosynthesis VII (from S-sulfo-L-cysteine): 1, 1
- L-homophenylalanine biosynthesis: 1, 1
- vancomycin resistance I: 1, 1
- PWY-8274: 1, 1
- L-cysteine degradation III: 1, 1
- reductive acetyl coenzyme A pathway I (homoacetogenic bacteria): 1, 1
- formate assimilation into 5,10-methylenetetrahydrofolate: 1, 1
- LWP-GS: 1, 1
- CDP-4-dehydro-3,6-dideoxy-D-glucose biosynthesis: 1, 1
- pyrimidine nucleobases salvage I: 1, 1
- 2-deoxy-D-ribose degradation I: 1, 1
- TCA cycle IV (2-oxoglutarate decarboxylase): 1, 1
- pyruvate fermentation to propanoate I: 1, 1
- reductive TCA cycle I: 1, 1
- incomplete reductive TCA cycle: 1, 1
- reductive TCA cycle II: 1, 1
- partial TCA cycle (obligate autotrophs): 1, 1
- TCA cycle V (2-oxoglutarate synthase): 1, 1
- TCA cycle VII (acetate-producers): 1, 1
- TCA cycle VI (Helicobacter): 1, 1
- TCA cycle I (prokaryotic): 1, 1
- urea cycle: 1, 1
- L-arginine biosynthesis IV (archaebacteria): 1, 1
- purine deoxyribonucleosides salvage: 1, 1
- isopropanol biosynthesis (engineered): 1, 1
- 3-dehydroquinate biosynthesis I: 1, 1
- L-lysine degradation V: 1, 1
- (R,R)-butanediol degradation: 1, 1
- (R,R)-butanediol biosynthesis: 1, 1
- galactitol degradation: 1, 1
- lactose and galactose degradation I: 1, 1
- fructose degradation: 1, 1
- D-arabinose degradation I: 1, 1
- fucose degradation: 1, 1
- chondroitin sulfate degradation I (bacterial): 1, 1
- L-threonine degradation I: 1, 1
- L-arginine degradation II (AST pathway): 1, 1
- tetrahydrofolate salvage from 5,10-methenyltetrahydrofolate: 1, 1
- inosine-5'-phosphate biosynthesis I: 1, 1
- IMPSYN-HIGH-HCO3: 1, 1
- di-trans,poly-cis-undecaprenyl phosphate biosynthesis: 1, 1
- pyridoxal 5'-phosphate biosynthesis I: 1, 0
- PI-ABC-TRANS: 1, 1
- molybdenum cofactor biosynthesis: 1, 2
- EXC-STARCH-N27: 1, 1
- arsenate detoxification III (mycothiol): 1, 3
- arsenate detoxification II: 1, 3
- roxarsone degradation I: 1, 3
- L-homocysteine biosynthesis: 1, 1
- S-methyl-5-thio-alpha-D-ribose 1-phosphate degradation II: 1, 1
- S-methyl-5-thio-alpha-D-ribose 1-phosphate degradation III: 1, 1
- queuosine biosynthesis: 1, 1
- queuosine biosynthesis III (queuosine salvage): 1, 1
- acyl-[acyl-carrier protein] thioesterase pathway: 1, 1
- palmitoleate biosynthesis II (plants and bacteria): 1, 1
- palmitate biosynthesis II (type II fatty acid synthase): 1, 1
- cis-vaccenate biosynthesis: 1, 1
- stearate biosynthesis II (bacteria and plants): 1, 1
- palmitate biosynthesis I (type I fatty acid synthase): 1, 1
- palmitoleate biosynthesis I (from (5Z)-dodec-5-enoate): 1, 1
- bacterial bioluminescence: 1, 1
- mycobacterial sulfolipid biosynthesis: 1, 1
- PWY-8279: 1, 1
- stearate biosynthesis IV: 1, 1
- pyrimidine deoxyribonucleotide phosphorylation: 1, 1
- tetrapyrrole biosynthesis I (from glutamate): 1, 1
- glutaminyl-tRNAgln biosynthesis via transamidation: 1, 1
- L-arginine degradation IX (arginine:pyruvate transaminase pathway): 1, 1
- (1,4)-beta-D-xylan degradation: 1, 1
- Dummy subsystem: 1, 1

Biomass reaction Bacterial Gram-positive biomass reaction: 36.5026 H2O + 0.00516549 NAD + 41.3099 ATP + 0.00516549 FAD + 0.00516549 CoA + 0.302882 L-Glutamate + 0.00516549 NADP + 0.302882 L-Glutamine + 0.0434226 UTP + 0.172125 L-Aspartate + 0.31049 L-Alanine + 0.475007 Glycine + 0.0652348 GTP + 0.172125 L-Asparagine + 0.00729432 Sulfate + 0.25153 L-Serine + 0.0632392 L-Tryptophan + 0.204458 L-Phenylalanine + 0.128856 L-Tyrosine + 0.0401911 CTP + 0.0660921 L-Cysteine + 0.00516549 Tetrahydrofolate + 0.00516549 10-Formyltetrahydrofolate + 0.224428 L-Arginine + 0.403209 L-Leucine + 0.0950965 L-Histidine + 0.357087 L-Valine + 0.02779 dGTP + 0.313819 L-Isoleucine + 0.375631 L-Lysine + 0.00189231 Bactoprenyl diphosphate + 0.00516549 TPP + 0.00516549 Heme + 0.00729432 Mn2+ + 0.00729432 Zn2+ + 0.186865 L-Proline + 0.00729432 Co2+ + 0.21682 L-Threonine + 0.00729432 fe3 + 0.131709 L-Methionine + 0.00516549 Riboflavin + 0.00729432 Ca2+ + 0.00729432 Cu2+ + 0.00729432 Fe2+ + 0.00729432 K+ + 0.00516549 ACP + 0.00729432 Mg + 0.00868944 phosphatidylethanolamine dioctadecanoyl + 0.00868944 Diisoheptadecanoylphosphatidylethanolamine + 0.00868944 Dianteisoheptadecanoylphosphatidylethanolamine + 0.0142772 dATP + 0.0142772 TTP + 0.02779 dCTP + 0.00729432 Cl- + 0.00516549 GSH + 0.00516549 S-Adenosyl-L-methionine + 0.00516549 Putrescine + 0.00516549 Spermidine + 0.00516549 5-Methyltetrahydrofolate + 0.00516549 Pyridoxal phosphate + 0.00516549 Calomide + 0.00516549 Siroheme + 0.00868944 Phosphatidylglycerol dioctadecanoyl + 0.00868944 Stearoylcardiolipin (B. subtilis) + 0.00868944 Diisoheptadecanoylphosphatidylglycerol + 0.00868944 Isoheptadecanoylcardiolipin (B. subtilis) + 0.00868944 Dianteisoheptadecanoylphosphatidylglycerol + 0.00868944 Anteisoheptadecanoylcardiolipin (B. subtilis) + 0.00189231 tcam + 0.00189231 Peptidoglycan polymer (n subunits) + 0.00189231 glycerol teichoic acid (n=45), linked, unsubstituted + 0.00189231 glycerol teichoic acid (n=45), linked, D-ala substituted + 0.00189231 glycerol teichoic acid (n=45), linked, glucose substituted + 0.00189231 Stearoyllipoteichoic acid (n=24), linked, unsubstituted + 0.00189231 Isoheptadecanoyllipoteichoic acid (n=24), linked, unsubstituted + 0.00189231 Anteisoheptadecanoyllipoteichoic acid (n=24), linked, unsubstituted + 0.00189231 Stearoyllipoteichoic acid (n=24), linked, glucose substituted + 0.00189231 Isoheptadecanoyllipoteichoic acid (n=24), linked, glucose substituted + 0.00189231 Anteisoheptadecanoyllipoteichoic acid (n=24), linked, glucose substituted + 0.00189231 Stearoyllipoteichoic acid (n=24), linked, N-acetyl-D-glucosamine + 0.00189231 Isoheptadecanoyllipoteichoic acid (n=24), linked, N-acetyl-D-glucosamine + 0.00189231 Anteisoheptadecanoyllipoteichoic acid (n=24), linked, N-acetyl-D-glucosamine + 0.00189231 Stearoyllipoteichoic acid (n=24), linked, D-alanine substituted + 0.00189231 Isoheptadecanoyllipoteichoic acid (n=24), linked, D-alanine substituted + 0.00189231 Anteisoheptadecanoyllipoteichoic acid (n=24), linked, D-alanine substituted => 41.257 H+ + 41.257 ADP + 0.285898 PPi + 41.2497 Phosphate + 0.00516549 apo-ACP + 0.00516549 Dimethylbenzimidazole + 0.00516549 Cobinamide + 0.00756924 Peptidoglycan polymer (n-1 subunits) + Biomass